Galactose metabolism - Vitreoscilla massiliensis
KEGG pathway vms00052
Organism: Vitreoscilla massiliensis (Prokaryotes > Bacteria > Betaproteobacteria > Vitreoscilla)
Derived from the reference map by orthology, which does not show that the pathway is active here.
Only part of this genome's gene assignments is listed here.
Class: Metabolism > Carbohydrate metabolism

Reactions
* UDP-alpha-D-galactose <=> UDP-glucose. UDP-glucose <=> UDP-alpha-D-galactose (R00291, EC 5.1.3.2). Catalysed by UDP-glucose 4-epimerase: galE (LVJ82_06225).
* alpha-D-Glucose <=> alpha-D-Glucose 6-phosphate. ATP + alpha-D-Glucose <=> ADP + alpha-D-Glucose 6-phosphate (R01786, EC 2.7.1.2). Catalysed by glucokinase: LVJ82_18385.
* D-Glucose 1-phosphate <=> UDP-glucose. UTP + D-Glucose 1-phosphate <=> Diphosphate + UDP-glucose (R00289, EC 2.7.7.9). Catalysed by UTP--glucose-1-phosphate uridylyltransferase: galU (LVJ82_10035).
* D-Glucose 1-phosphate <=> alpha-D-Glucose 6-phosphate (R00959, EC 5.4.2.2). Catalysed by phosphomannomutase / phosphoglucomutase: LVJ82_14295.
